Clusters of the STRING functional association network
Organism: Oryza sativa Japonica Group

Flavodoxin-like fold, and Detoxification of arsenic-containing substance: A0A0P0XT12, B9FE35_ORYSJ, Q5Z790_ORYSJ, OsJ_04795, OsJ_04792
NADPH-dependent FMN reductase, and Hsp20/alpha crystallin family: A0A0P0XV01, Q6EQG6_ORYSJ, Q6YY41_ORYSJ, PDRP1, Os01g0784800
Inositol metabolic process, and Thiamine metabolic process: A0A0P0V8V4, A0A0P0V8W2, A0A0P0VBP6, A0A0P0W9L9, A0A0P0WWU4, A0A0P0XL79, A0A0P0Y8A3, LPA1, RINO1, ITPK6, Q0J3L2_ORYSJ, TPK2, Q10F62_ORYSJ, ITPK2, Q2QMA2_ORYSJ, Q2QQV2_ORYSJ, OsJ_35490, Q2QWM9_ORYSJ, GME-2, ITPK1, TPK1, Q5JMQ9_ORYSJ, P0456F09.5, TPK3, Q6AVJ1_ORYSJ, Q6F2U7_ORYSJ, IPK2, Q6H6B9_ORYSJ, ITPK4, Q6Z4I1_ORYSJ, OsJ_12420, ITPK5, IPK1, THI1, MIK, Q84TX6_ORYSJ, RINO2
Inositol metabolic process, and GDP-L-galactose/GDP-D-glucose phosphorylase: A0A0P0V8V4, A0A0P0V8W2, A0A0P0VBP6, A0A0P0WWU4, A0A0P0XL79, A0A0P0Y8A3, LPA1, RINO1, ITPK6, ITPK2, Q2QMA2_ORYSJ, Q2QQV2_ORYSJ, Q2QWM9_ORYSJ, GME-2, ITPK1, P0456F09.5, Q6AVJ1_ORYSJ, Q6F2U7_ORYSJ, IPK2, Q6H6B9_ORYSJ, ITPK4, Q6Z4I1_ORYSJ, OsJ_12420, ITPK5, IPK1, MIK, Q84TX6_ORYSJ, RINO2
Inositol phosphorylation, and Histidine phosphatase superfamily, clade-2: A0A0P0V8V4, A0A0P0V8W2, A0A0P0Y8A3, ITPK6, ITPK2, ITPK1, Q6AVJ1_ORYSJ, IPK2, ITPK4, OsJ_12420, ITPK5, IPK1, Q84TX6_ORYSJ
Inositol phosphorylation, and Synthesis of IPs in the nucleus: IPK2, ITPK4, OsJ_12420, ITPK5, IPK1, Q84TX6_ORYSJ
Mixed, incl. Proline-rich receptor-like protein kinase PERK1-13-like, and Malectin-like domain: A0A0P0WI35, A0A0P0WPP1, A0A0P0XUL8, Q0DLI4_ORYSJ, EXLA3
Inositol biosynthetic process, and GDP-L-galactose/GDP-D-glucose phosphorylase: A0A0P0VBP6, A0A0P0WWU4, A0A0P0XL79, RINO1, Q2QMA2_ORYSJ, Q2QQV2_ORYSJ, Q2QWM9_ORYSJ, GME-2, P0456F09.5, Q6F2U7_ORYSJ, Q6H6B9_ORYSJ, Q6Z4I1_ORYSJ, MIK, RINO2
Inositol monophosphate phosphatase activity, and Synthesis of PI: A0A0P0WWU4, A0A0P0XL79, Q2QQV2_ORYSJ, P0456F09.5, Q6F2U7_ORYSJ, Q6H6B9_ORYSJ
Thiamine metabolic process: A0A0P0W9L9, Q0J3L2_ORYSJ, TPK2, Q10F62_ORYSJ, OsJ_35490, TPK1, TPK3, THI1
Fatty acid elongation: A0A0P0UY20, A0A0P0UYR3, A0A0P0VLC3, A0A0P0WVK1, A0A0P0WVX3, A0A0P0WVX6, B7EEJ8_ORYSJ, B7F5B4_ORYSJ, Q0DHK0_ORYSJ, Q0DUX1_ORYSJ, Q0IRW8_ORYSJ, Q0J5E5_ORYSJ, Q10KX6_ORYSJ, Q10PV5_ORYSJ, Q10QW1_ORYSJ, Q2QLN2_ORYSJ, Q2R5M5_ORYSJ, Q53RC1_ORYSJ, Q5Z6S3_ORYSJ, Q5ZA41_ORYSJ, Q5ZA47_ORYSJ, Q5ZA50_ORYSJ, Q5ZED1_ORYSJ, Q5ZEI3_ORYSJ, PAS2B, Q688V9_ORYSJ, Q69X62_ORYSJ, Q6ERL2_ORYSJ, Q6F365_ORYSJ, Q6K558_ORYSJ, Q7XQF8_ORYSJ, PAS2A, Q7XT17_ORYSJ, Q9FW59_ORYSJ
Fatty acid elongation: A0A0P0UY20, A0A0P0UYR3, A0A0P0VLC3, A0A0P0WVK1, B7EEJ8_ORYSJ, B7F5B4_ORYSJ, Q0DHK0_ORYSJ, Q0DUX1_ORYSJ, Q0IRW8_ORYSJ, Q0J5E5_ORYSJ, Q10KX6_ORYSJ, Q10QW1_ORYSJ, Q2QLN2_ORYSJ, Q2R5M5_ORYSJ, Q53RC1_ORYSJ, Q5Z6S3_ORYSJ, Q5ZA41_ORYSJ, Q5ZA50_ORYSJ, Q5ZED1_ORYSJ, Q5ZEI3_ORYSJ, PAS2B, Q688V9_ORYSJ, Q69X62_ORYSJ, Q6ERL2_ORYSJ, Q6F365_ORYSJ, Q7XQF8_ORYSJ, PAS2A, Q7XT17_ORYSJ
Fatty acid elongation: A0A0P0UY20, A0A0P0UYR3, A0A0P0VLC3, A0A0P0WVK1, B7F5B4_ORYSJ, Q0DHK0_ORYSJ, Q0DUX1_ORYSJ, Q0IRW8_ORYSJ, Q10KX6_ORYSJ, Q10QW1_ORYSJ, Q2R5M5_ORYSJ, Q5Z6S3_ORYSJ, Q5ZA50_ORYSJ, Q5ZED1_ORYSJ, Q5ZEI3_ORYSJ, PAS2B, Q688V9_ORYSJ, Q69X62_ORYSJ, Q6F365_ORYSJ, Q7XQF8_ORYSJ, PAS2A, Q7XT17_ORYSJ
Very long-chain fatty acid biosynthetic process, and Very-long-chain 3-ketoacyl-CoA synthase activity: A0A0P0UY20, A0A0P0UYR3, A0A0P0VLC3, B7F5B4_ORYSJ, Q0DHK0_ORYSJ, Q0DUX1_ORYSJ, Q0IRW8_ORYSJ, Q2R5M5_ORYSJ, Q5Z6S3_ORYSJ, Q5ZA50_ORYSJ, Q5ZED1_ORYSJ, PAS2B, Q688V9_ORYSJ, Q7XQF8_ORYSJ, PAS2A, Q7XT17_ORYSJ
Mixed, incl. Protein tyrosine phosphatase-like protein, PTPLA, and Fatty acid elongase activity: A0A0P0UY20, Q0DHK0_ORYSJ, Q0DUX1_ORYSJ, Q2R5M5_ORYSJ, Q5Z6S3_ORYSJ, Q5ZED1_ORYSJ, PAS2B, Q688V9_ORYSJ, Q7XQF8_ORYSJ, Q7XT17_ORYSJ
Protein tyrosine phosphatase-like protein, PTPLA, and 3-oxo-5-alpha-steroid 4-dehydrogenase/very-long-chain enoyl-CoA reductase: Q0DHK0_ORYSJ, Q2R5M5_ORYSJ, Q5ZED1_ORYSJ, PAS2B, Q7XT17_ORYSJ
Ketoreductase activity, and Very-long-chain 3-ketoacyl-CoA synthase activity: A0A0P0UY20, Q0DUX1_ORYSJ, Q5Z6S3_ORYSJ, Q688V9_ORYSJ, Q7XQF8_ORYSJ
Linoleic acid (LA) metabolism, and Protein-tyrosine phosphatase-like, PTPLA: B7EEJ8_ORYSJ, Q0J5E5_ORYSJ, Q2QLN2_ORYSJ, Q53RC1_ORYSJ, Q5ZA41_ORYSJ, Q6ERL2_ORYSJ
Mixed, incl. Fatty acid desaturase, and Beta-ketoacyl-[acyl-carrier-protein] synthase III, C-terminal: A0A0N7KG16, A0A0N7KKH7, A0A0P0UXE6, A0A0P0UZV0, A0A0P0VVB4, A0A0P0VVK2, A0A0P0VWT0, A0A0P0WFB1, A0A0P0WKA9, A0A0P0WUT4, A0A0P0X1M5, A0A0P0X5H8, A0A0P0XY37, A0A0P0XZG5, A0A0P0Y3L7, A2ZYK9_ORYSJ, B7EZ59_ORYSJ, C7IXC9_ORYSJ, Q0D6Z2_ORYSJ, Q10KI1_ORYSJ, Q10P61_ORYSJ, Q2QQT3_ORYSJ, Q5JMS6_ORYSJ, B1046G12.3, Q6ERD4_ORYSJ, Q6ES34_ORYSJ, Q6Z6C7_ORYSJ, Q6ZF45_ORYSJ, FAD2, Q75M74_ORYSJ, OsFAD8, Q8GVJ4_ORYSJ, Q8LQT7_ORYSJ
Mixed, incl. Fatty acid desaturase, and Beta-ketoacyl-[acyl-carrier-protein] synthase III, C-terminal: A0A0N7KG16, A0A0P0UXE6, A0A0P0UZV0, A0A0P0VVB4, A0A0P0VWT0, A0A0P0WFB1, A0A0P0WUT4, A0A0P0X1M5, A0A0P0X5H8, A0A0P0XY37, A0A0P0XZG5, A0A0P0Y3L7, A2ZYK9_ORYSJ, B7EZ59_ORYSJ, C7IXC9_ORYSJ, Q0D6Z2_ORYSJ, Q10KI1_ORYSJ, Q10P61_ORYSJ, Q5JMS6_ORYSJ, B1046G12.3, Q6ERD4_ORYSJ, Q6ES34_ORYSJ, Q6Z6C7_ORYSJ, FAD2, Q75M74_ORYSJ, OsFAD8, Q8GVJ4_ORYSJ, Q8LQT7_ORYSJ
Mixed, incl. Fatty acid desaturase, and snRNA processing: A0A0N7KG16, A0A0P0UXE6, A0A0P0UZV0, A0A0P0VVB4, A0A0P0VWT0, A0A0P0WFB1, A0A0P0WUT4, A0A0P0X1M5, A0A0P0X5H8, A0A0P0XY37, A0A0P0XZG5, A2ZYK9_ORYSJ, B7EZ59_ORYSJ, C7IXC9_ORYSJ, Q0D6Z2_ORYSJ, Q10P61_ORYSJ, Q5JMS6_ORYSJ, B1046G12.3, Q6ERD4_ORYSJ, Q6Z6C7_ORYSJ, FAD2, Q8GVJ4_ORYSJ, Q8LQT7_ORYSJ
Mixed, incl. snRNA processing, and Tyrosinase copper-binding domain: A0A0P0UXE6, A0A0P0UZV0, A0A0P0VVB4, A0A0P0VWT0, A0A0P0WFB1, A0A0P0WUT4, A0A0P0X1M5, A0A0P0XY37, A0A0P0XZG5, A2ZYK9_ORYSJ, B7EZ59_ORYSJ, C7IXC9_ORYSJ, Q10P61_ORYSJ, B1046G12.3, Q6ERD4_ORYSJ, Q6Z6C7_ORYSJ, Q8GVJ4_ORYSJ
snRNA processing, and Tyrosinase copper-binding domain: A0A0P0UXE6, A0A0P0UZV0, A0A0P0VVB4, A0A0P0VWT0, A0A0P0WFB1, A0A0P0X1M5, A0A0P0XZG5, A2ZYK9_ORYSJ, B7EZ59_ORYSJ, C7IXC9_ORYSJ, Q10P61_ORYSJ, Q6ERD4_ORYSJ
Integrator complex, and Beta-Casp domain: A0A0P0VVB4, A0A0P0VWT0, A0A0P0XZG5, B7EZ59_ORYSJ, Q6ERD4_ORYSJ
Mixed, incl. Urea transport, and ODR-4-like: A0A0P0VN59, A0A0P0XT73, Q2QLL5_ORYSJ, Q6EP45_ORYSJ, DUR3, Q851R0_ORYSJ
Caspase domain, and Nodulin-like: A0A0P0VYB1, A0A0P0W9G2, A0A0P0XDK0, A0A0P0XYC7, Q0JBY7_ORYSJ, Q5Z7G9_ORYSJ
Putative nucleotide-diphospho-sugar transferase At1g28695/At4g15970-like, and Cellulase (glycosyl hydrolase family 5): A0A0P0WBG8, Q10MG0_ORYSJ, Q6AVG5_ORYSJ, Q6ZI46_ORYSJ, OJ1485_B09.2
Mixed, incl. Phospholipid catabolic process, and Phosphatidate phosphatase activity: A0A0N7KIQ0, A0A0P0V1G7, A0A0P0V257, A0A0P0V5Q4, A0A0P0V8H0, A0A0P0V9C8, A0A0P0W593, A0A0P0W6H3, A0A0P0WQP5, DGAT1-2, A0A0P0Y3X8, C7J6H5_ORYSJ, PLD2, Q0D695_ORYSJ, Q0DRE3_ORYSJ, Q0DVP7_ORYSJ, Q0IPC3_ORYSJ, Q0IRM9_ORYSJ, Q0IZX5_ORYSJ, Q0J7M1_ORYSJ, Q0J990_ORYSJ, Q0JIR6_ORYSJ, Q0JQT7_ORYSJ, Q2QN70_ORYSJ, PLD1, DGAT1-1, Q5JK26_ORYSJ, Q5N7Q9_ORYSJ, P0557A01.8, Q5W795_ORYSJ, Q5Z801_ORYSJ, Q5ZAU2_ORYSJ, Q60EI7_ORYSJ, Q655M2_ORYSJ, Q65XR9_ORYSJ, Q67U60_ORYSJ, Q67UR5_ORYSJ, Q69L47_ORYSJ, Q69P64_ORYSJ, Q69PT1_ORYSJ, Q69X21_ORYSJ, Q69X22_ORYSJ, Q6K4P5_ORYSJ, Q6L4Z4_ORYSJ, Q6YUS5_ORYSJ, Q6YZK2_ORYSJ, Q6YZK3_ORYSJ, Q6Z717_ORYSJ, Q6ZFU0_ORYSJ, Q75GS0_ORYSJ, Q75L36_ORYSJ, Q7XQT2_ORYSJ, Q7XTS6_ORYSJ, CLS_ORYSJ, Q8LGW5_ORYSJ, Q8RYK2_ORYSJ, Q8S601_ORYSJ, Q942R8_ORYSJ, Q94GF2_ORYSJ
Mixed, incl. Phospholipid catabolic process, and Protein kinase C-activating G protein-coupled receptor signaling pathway: A0A0N7KIQ0, A0A0P0V1G7, A0A0P0V257, A0A0P0V5Q4, A0A0P0W593, A0A0P0W6H3, DGAT1-2, A0A0P0Y3X8, C7J6H5_ORYSJ, PLD2, Q0D695_ORYSJ, Q0DRE3_ORYSJ, Q0DVP7_ORYSJ, Q0IPC3_ORYSJ, Q0IRM9_ORYSJ, Q0IZX5_ORYSJ, Q0J7M1_ORYSJ, Q0JQT7_ORYSJ, Q2QN70_ORYSJ, PLD1, DGAT1-1, Q5N7Q9_ORYSJ, Q5W795_ORYSJ, Q5Z801_ORYSJ, Q5ZAU2_ORYSJ, Q655M2_ORYSJ, Q65XR9_ORYSJ, Q67U60_ORYSJ, Q67UR5_ORYSJ, Q69L47_ORYSJ, Q69P64_ORYSJ, Q69PT1_ORYSJ, Q69X21_ORYSJ, Q69X22_ORYSJ, Q6K4P5_ORYSJ, Q6L4Z4_ORYSJ, Q6YUS5_ORYSJ, Q6YZK2_ORYSJ, Q6YZK3_ORYSJ, Q6ZFU0_ORYSJ, Q75GS0_ORYSJ, Q75L36_ORYSJ, Q7XQT2_ORYSJ, Q7XTS6_ORYSJ, Q8LGW5_ORYSJ, Q8RYK2_ORYSJ, Q94GF2_ORYSJ
Phospholipid catabolic process, and Diacylglycerol kinase: A0A0N7KIQ0, A0A0P0V1G7, A0A0P0V257, A0A0P0W593, A0A0P0W6H3, A0A0P0Y3X8, C7J6H5_ORYSJ, PLD2, Q0DRE3_ORYSJ, Q0DVP7_ORYSJ, Q0IPC3_ORYSJ, Q0IZX5_ORYSJ, Q0J7M1_ORYSJ, Q2QN70_ORYSJ, PLD1, Q5N7Q9_ORYSJ, Q5W795_ORYSJ, Q5Z801_ORYSJ, Q655M2_ORYSJ, Q65XR9_ORYSJ, Q67UR5_ORYSJ, Q69P64_ORYSJ, Q69X22_ORYSJ, Q6K4P5_ORYSJ, Q6YUS5_ORYSJ, Q75GS0_ORYSJ, Q7XQT2_ORYSJ, Q7XTS6_ORYSJ, Q8LGW5_ORYSJ, Q8RYK2_ORYSJ, Q94GF2_ORYSJ
Phospholipid catabolic process, and Diacylglycerol kinase: A0A0N7KIQ0, A0A0P0V257, A0A0P0W593, Q0DRE3_ORYSJ, Q0DVP7_ORYSJ, Q0IPC3_ORYSJ, Q0IZX5_ORYSJ, Q0J7M1_ORYSJ, Q2QN70_ORYSJ, PLD1, Q5N7Q9_ORYSJ, Q655M2_ORYSJ, Q65XR9_ORYSJ, Q67UR5_ORYSJ, Q69P64_ORYSJ, Q69X22_ORYSJ, Q6K4P5_ORYSJ, Q6YUS5_ORYSJ, Q75GS0_ORYSJ, Q7XQT2_ORYSJ, Q8LGW5_ORYSJ, Q8RYK2_ORYSJ
Phospholipase D. Active site motifs., and Diacylglycerol kinase, accessory domain: A0A0P0V257, Q0DVP7_ORYSJ, Q0IPC3_ORYSJ, Q0IZX5_ORYSJ, Q0J7M1_ORYSJ, Q2QN70_ORYSJ, PLD1, Q655M2_ORYSJ, Q65XR9_ORYSJ, Q67UR5_ORYSJ, Q69P64_ORYSJ, Q69X22_ORYSJ, Q6K4P5_ORYSJ, Q7XQT2_ORYSJ, Q8LGW5_ORYSJ, Q8RYK2_ORYSJ
Diacylglycerol kinase, accessory domain, and Phospholipase D, plant: Q0DVP7_ORYSJ, Q0IPC3_ORYSJ, Q0IZX5_ORYSJ, Q655M2_ORYSJ, Q65XR9_ORYSJ, Q6K4P5_ORYSJ, Q7XQT2_ORYSJ, Q8RYK2_ORYSJ
Phospholipase D. Active site motifs.: Q0J7M1_ORYSJ, PLD1, Q67UR5_ORYSJ, Q69P64_ORYSJ, Q69X22_ORYSJ
Phospholipase D family, and Diacylglycerol kinase: A0A0N7KIQ0, A0A0P0W593, Q0DRE3_ORYSJ, Q6YUS5_ORYSJ, Q75GS0_ORYSJ
Plasmalogen synthase activity, and Phosphoesterase: A0A0P0W6H3, Q5W795_ORYSJ, Q5Z801_ORYSJ, Q7XTS6_ORYSJ, Q94GF2_ORYSJ
Diacylglycerol O-acyltransferase activity, and Lipin/Ned1/Smp2 (LNS2): DGAT1-2, Q0D695_ORYSJ, Q0IRM9_ORYSJ, Q0JQT7_ORYSJ, DGAT1-1, Q67U60_ORYSJ, Q69L47_ORYSJ, Q69PT1_ORYSJ, Q6L4Z4_ORYSJ, Q6ZFU0_ORYSJ
Glycerol metabolism, and Diacylglycerol acyltransferase: DGAT1-2, DGAT1-1, Q67U60_ORYSJ, Q69PT1_ORYSJ, Q6ZFU0_ORYSJ
Mixed, incl. CDP-alcohol phosphatidyltransferase, and Tafazzin: A0A0P0V8H0, A0A0P0V9C8, A0A0P0WQP5, Q0J990_ORYSJ, Q0JIR6_ORYSJ, Q5JK26_ORYSJ, P0557A01.8, Q60EI7_ORYSJ, Q6Z717_ORYSJ, CLS_ORYSJ, Q8S601_ORYSJ
Tafazzin, and Acyltransferase C-terminus: A0A0P0V9C8, Q0J990_ORYSJ, Q0JIR6_ORYSJ, Q5JK26_ORYSJ, Q60EI7_ORYSJ, CLS_ORYSJ
